Organism: Lactobacillus johnsonii N6.2. Proteins placed by automatic annotation (unreviewed entries).

Member: acyl phosphate:glycerol-3-phosphate acyltransferase (EC 2.3.1.275). Genes: plsY (T285_00980, A0A7D9N4I4), plsY (T285_04945, A0A7D9N6F2)
  an acyl phosphate + sn-glycerol 3-phosphate = a 1-acyl-sn-glycero-3-phosphate + phosphate [RHEA:34075]
Member: phosphate acyltransferase (EC 2.3.1.274). Genes: plsX (T285_03695, A0A7D9N5U4)
  a fatty acyl-[ACP] + phosphate = an acyl phosphate + holo-[ACP] [RHEA:42292]

Pathway: phospholipid metabolism (lipid metabolism) in Lactobacillus johnsonii N6.2.
